Organism: Brachyspira hyodysenteriae ATCC 27164. Proteins placed by automatic annotation (unreviewed entries).

Member: lipid IVA 3-deoxy-D-manno-octulosonic acid transferase (EC 2.4.99.12). Genes: BHYOB78_02190 (A0A3B6VPZ3)
  lipid IVA (E. coli) + CMP-3-deoxy-beta-D-manno-octulosonate = alpha-Kdo-(2->6)-lipid IVA (E. coli) + CMP + H(+) [RHEA:28066]

Pathway: LPS core biosynthesis (bacterial outer membrane biogenesis) in Brachyspira hyodysenteriae ATCC 27164.
